# N-Glycan biosynthesis - Neodiprion fabricii
KEGG pathway nfb00510
Organism: Neodiprion fabricii (Eukaryotes > Animals > Insects > Hymenoptera)
The steps and any description are KEGG's general ones. This genome's genes are matched to them by orthology.
Class: Metabolism > Glycan biosynthesis and metabolism

[N-glycan precursor trimming (module M00073, complete in this genome)]
1. (Glc)3 (GlcNAc)2 (Man)9 (Asn)1 => (Glc)2 (GlcNAc)2 (Man)9 (Asn)1. H2O + G00009 <=> beta-D-Glucose + G00171 (R05979, EC 3.2.1.106). Catalysed by mannosyl-oligosaccharide glucosidase: GCS1 (124177818).
2. (Glc)2 (GlcNAc)2 (Man)9 (Asn)1 => (Glc)1 (GlcNAc)2 (Man)9 (Asn)1. H2O + G00171 <=> D-Glucose + G00010 (R05980, EC 3.2.1.207). Catalysed by mannosyl-oligosaccharide alpha-1,3-glucosidase: GCS2alpha (124182414).
3. (Glc)1 (GlcNAc)2 (Man)9 (Asn)1 => (GlcNAc)2 (Man)9 (Asn)1. H2O + G00010 <=> D-Glucose + G00011 (R05981, EC 3.2.1.207). Catalysed by mannosyl-oligosaccharide alpha-1,3-glucosidase: GCS2alpha.
4. (GlcNAc)2 (Man)9 (Asn)1 => (GlcNAc)2 (Man)8 (Asn)1. H2O + G00011 <=> D-Mannose + G10694 (R06722, EC 3.2.1.209). Catalysed by endoplasmic reticulum Man9GlcNAc2 1,2-alpha-mannosidase: alpha-Man-Ib (124178744).
5. (GlcNAc)2 (Man)8 (Asn)1 => (GlcNAc)2 (Man)5 (Asn)1. G10694 + 3 H2O <=> G00012 + 3 D-Mannose (R12479, EC 3.2.1.113). Catalysed by mannosyl-oligosaccharide alpha-1,2-mannosidase: alpha-Man-Ia (124186851).

[N-glycan precursor biosynthesis (module M00055, partly present)]
1. Dolichyl phosphate => N-Acetyl-D-glucosaminyldiphosphodolichol. UDP-N-acetyl-alpha-D-glucosamine + Dolichyl phosphate <=> UMP + N-Acetyl-D-glucosaminyldiphosphodolichol (R05969, EC 2.7.8.15). Catalysed by UDP-N-acetylglucosamine--dolichyl-phosphate N-acetylglucosaminephosphotransferase: Alg7 (124177955).
2. N-Acetyl-D-glucosaminyldiphosphodolichol => N,N'-Chitobiosyldiphosphodolichol. UDP-N-acetyl-D-glucosamine + N-Acetyl-D-glucosaminyldiphosphodolichol <=> UDP + N,N'-Chitobiosyldiphosphodolichol (R05970, EC 2.4.1.141). Catalysed by beta-1,4-N-acetylglucosaminyltransferase: Alg13 (124180155); beta-1,4-N-acetylglucosaminyltransferase: Alg14 (124182216).
3. N,N'-Chitobiosyldiphosphodolichol => (GlcNAc)2 (Man)1 (PP-Dol)1. GDP-D-mannose + N,N'-Chitobiosyldiphosphodolichol <=> GDP + G00003 (R05972, EC 2.4.1.142). Catalysed by beta-1,4-mannosyltransferase: Alg1 (124176674).
4. (GlcNAc)2 (Man)1 (PP-Dol)1 => (GlcNAc)2 (Man)2 (PP-Dol)1. GDP-D-mannose + G00003 <=> GDP + G00004 (R05973, EC 2.4.1.132). Catalysed by alpha-1,3/alpha-1,6-mannosyltransferase: Alg2 (124181322).
5. (GlcNAc)2 (Man)2 (PP-Dol)1 => (GlcNAc)2 (Man)3 (PP-Dol)1. GDP-D-mannose + G00004 <=> GDP + G00005 (R06238, EC 2.4.1.257). Catalysed by alpha-1,3/alpha-1,6-mannosyltransferase: Alg2.
6. (GlcNAc)2 (Man)3 (PP-Dol)1 => (GlcNAc)2 (Man)4 (PP-Dol)1. G00005 + GDP-D-mannose <=> G10526 + GDP (R06127, EC 2.4.1.131). Catalysed by alpha-1,2-mannosyltransferase: Alg11 (124179409).
7. (GlcNAc)2 (Man)4 (PP-Dol)1 => (GlcNAc)2 (Man)5 (PP-Dol)1. G10526 + GDP-D-mannose <=> G00006 + GDP (R06128, EC 2.4.1.131). Catalysed by alpha-1,2-mannosyltransferase: Alg11.
8. (GlcNAc)2 (Man)5 (PP-Dol)1 => (GlcNAc)2 (Man)6 (PP-Dol)1. Dolichyl phosphate D-mannose + G00006 <=> Dolichyl phosphate + G10595 (R06258, EC 2.4.1.258). Catalysed by alpha-1,3-mannosyltransferase: Alg3 (124178038).
9. (GlcNAc)2 (Man)6 (PP-Dol)1 => (GlcNAc)2 (Man)7 (PP-Dol)1. Dolichyl phosphate D-mannose + G10595 <=> Dolichyl phosphate + G10596 (R06259, EC 2.4.1.259). Catalysed by alpha-1,2-mannosyltransferase: Alg9 (124176666).
10. (GlcNAc)2 (Man)7 (PP-Dol)1 => (GlcNAc)2 (Man)8 (PP-Dol)1. Reaction R06260. No gene is listed for this step.
11. (GlcNAc)2 (Man)8 (PP-Dol)1 => (GlcNAc)2 (Man)9 (PP-Dol)1. Dolichyl phosphate D-mannose + G10597 <=> Dolichyl phosphate + G00007 (R06261, EC 2.4.1.261). Catalysed by alpha-1,2-mannosyltransferase: Alg9.
12. From the substrate of step 1: Dolichyl phosphate => Dolichyl beta-D-glucosyl phosphate. UDP-glucose + Dolichyl phosphate <=> UDP + Dolichyl beta-D-glucosyl phosphate (R01005, EC 2.4.1.117). Catalysed by dolichyl-phosphate beta-glucosyltransferase: wol (124185673).
13. Dolichyl beta-D-glucosyl phosphate + (GlcNAc)2 (Man)9 (PP-Dol)1 => (Glc)1 (GlcNAc)2 (Man)9 (PP-Dol)1. Reaction R06262. No gene is listed for this step.
14. (Glc)1 (GlcNAc)2 (Man)9 (PP-Dol)1 => (Glc)2 (GlcNAc)2 (Man)9 (PP-Dol)1. Dolichyl D-glucosyl phosphate + G10598 <=> Dolichyl phosphate + G10599 (R06263, EC 2.4.1.265). Catalysed by alpha-1,3-glucosyltransferase: xit (124185207).
15. (Glc)2 (GlcNAc)2 (Man)9 (PP-Dol)1 => (Glc)3 (GlcNAc)2 (Man)9 (PP-Dol)1. Dolichyl D-glucosyl phosphate + G10599 <=> Dolichyl phosphate + G00008 (R06264, EC 2.4.1.256). Catalysed by alpha-1,2-glucosyltransferase: Alg10 (124183272).

[N-glycan biosynthesis, complex type (module M00075, partly present)]
1. (GlcNAc)3 (Man)5 (Asn)1 => (GlcNAc)3 (Man)3 (Asn)1. G00013 + 2 H2O <=> G00014 + 2 alpha-D-Mannose (R05984, EC 3.2.1.114). Catalysed by alpha-mannosidase II: alpha-Man-IIa (124180581).
2. (GlcNAc)3 (Man)3 (Asn)1 => (GlcNAc)4 (Man)3 (Asn)1. UDP-N-acetyl-D-glucosamine + G00014 <=> UDP + G00015 (R05985, EC 2.4.1.143). Catalysed by alpha-1,6-mannosyl-glycoprotein beta-1,2-N-acetylglucosaminyltransferase: Mgat2 (124185721).
3. (GlcNAc)4 (Man)3 (Asn)1 => (GlcNAc)5 (Man)3 (Asn)1. UDP-N-acetyl-D-glucosamine + G00015 <=> UDP + G00019 (R05986, EC 2.4.1.144). Catalysed by beta-1,4-mannosyl-glycoprotein beta-1,4-N-acetylglucosaminyltransferase: Mgat3 (124177954).
4. From the product of step 2: (GlcNAc)4 (Man)3 (Asn)1 => (GlcNAc)5 (Man)3 (Asn)1. UDP-N-acetyl-D-glucosamine + G00015 <=> UDP + G00020 (R05987, EC 2.4.1.145). Catalysed by alpha-1,3-mannosylglycoprotein beta-1,4-N-acetylglucosaminyltransferase A/B: Mgat4a (124176108).
5. (GlcNAc)5 (Man)3 (Asn)1 => (GlcNAc)6 (Man)3 (Asn)1. Reaction R05991. No gene is listed for this step.
6. (GlcNAc)6 (Man)3 (Asn)1 => (GlcNAc)7 (Man)3 (Asn)1. Reaction R05992. No gene is listed for this step.
7. From the product of step 2: (GlcNAc)4 (Man)3 (Asn)1 => Core fucose. GDP-L-fucose + G00015 <=> GDP + Core fucose (R05988, EC 2.4.1.68). Catalysed by glycoprotein 6-alpha-L-fucosyltransferase: FucT6 (124184228).
8. Core fucose => (Gal)2 (GlcNAc)4 (LFuc)1 (Man)3 (Asn)1. Reaction R05989. No gene is listed for this step.
9. (Gal)2 (GlcNAc)4 (LFuc)1 (Man)3 (Asn)1 => DS 3. Reaction R05990. No gene is listed for this step.

[Further reactions]
  (Glc)3 (GlcNAc)2 (Man)9 (PP-Dol)1 + Protein asparagine => Dolichyl diphosphate + (Glc)3 (GlcNAc)2 (Man)9 (Asn)1. Protein asparagine + G00008 <=> Dolichyl diphosphate + G00009 (R05976, EC 2.4.99.18). Catalysed by dolichyl-diphosphooligosaccharide---protein glycosyltransferase subunit 4: 124174485; dolichyl-diphosphooligosaccharide---protein glycosyltransferase: Stt3B (124176276), Stt3A (124182462); dolichyl-diphosphooligosaccharide---protein glycosyltransferase subunit 1 (ribophorin I): Rpn1 (124178752); dolichyl-diphosphooligosaccharide---protein glycosyltransferase subunit 2 (ribophorin II): OstDelta (124183904); dolichyl-diphosphooligosaccharide---protein glycosyltransferase subunit DAD1/OST2: Dad1 (124175267); dolichyl-diphosphooligosaccharide---protein glycosyltransferase subunit DDOST/WBP1: Ost48 (124176415); dolichyl-diphosphooligosaccharide---protein glycosyltransferase subunit MAGT1/TUSC3: Ostgamma (124184254); oligosaccharyltransferase complex subunit OSTC: 124175450; transmembrane protein 258: kud (124176580); dolichyl-diphosphooligosaccharide--protein glycosyltransferase subunit KCP2: 124186074.
  Dolichol => Dolichyl phosphate. CTP + Dolichol <=> CDP + Dolichyl phosphate (R01018, EC 2.7.1.108). Catalysed by dolichol kinase: Dolk (124184263).
  GDP-mannose + Dolichyl phosphate => Dolichyl phosphate D-mannose. GDP-mannose + Dolichyl phosphate <=> GDP + Dolichyl phosphate D-mannose (R01009, EC 2.4.1.83). Catalysed by dolichol-phosphate mannosyltransferase: Dpm1 (124177103); dolichol-phosphate mannosyltransferase subunit 3: Dpm3 (124174468).
  (GlcNAc)2 (Man)5 (Asn)1 => (GlcNAc)3 (Man)5 (Asn)1. UDP-N-acetyl-D-glucosamine + G00012 <=> UDP + G00013 (R05983, EC 2.4.1.101). Catalysed by alpha-1,3-mannosyl-glycoprotein beta-1,2-N-acetylglucosaminyltransferase: Mgat1 (124181628).
  Dolichyl diphosphate => Dolichyl phosphate. Dolichyl diphosphate + H2O <=> Dolichyl phosphate + Orthophosphate (R01004, EC 3.6.1.43). Catalysed by dolichyldiphosphatase: 124175812.
  Polyprenol => Dolichol. Dolichol + NADP+ <=> Polyprenol + NADPH + H+ (R12299, EC 1.3.1.94). Catalysed by 3-oxo-5-alpha-steroid 4-dehydrogenase 3 / polyprenol reductase: 124184252.
  ditrans,polycis-Polyprenal => Dolichal. Dolichal + NADP+ <=> ditrans,polycis-Polyprenal + NADPH + H+ (R13444, EC 1.3.1.94). Catalysed by 3-oxo-5-alpha-steroid 4-dehydrogenase 3 / polyprenol reductase: 124184252.

[Interactions and regulation (reference wiring, genes placed by orthology)]
  alpha-Man-Ib is linked to alpha-Man-Ia (relation type not given).
  alpha-Man-Ia is linked to Mgat1 (relation type not given).

[Modules complete in this genome]
  N-glycosylation by oligosaccharyltransferase (M00072)
  N-glycan precursor trimming (M00073)
